Organism: Arabidopsis thaliana
Source: MapMan bin assignment (MapMan store resource 532)

Clade-A (15):
- AHL18 (AT-hook motif nuclear-localized protein 18)
- AHL22 (AT-hook motif nuclear-localized protein 22)
- AGF1 (AT-hook protein of GA feedback 1)
- AT4G12050 (Putative AT-hook DNA-binding family protein)
- AT2G42940 (Putative AT-hook DNA-binding family protein)
- AT4G22810 (Putative AT-hook DNA-binding family protein)
- SOB3 (Putative AT-hook DNA-binding family protein)
- AT5G49700 (Putative AT-hook DNA-binding family protein)
- AGF2 (AT-hook protein of GA feedback 2)
- GIK (Putative AT-hook DNA-binding family protein)
- AHL20 (AT-hook motif nuclear-localized protein 20)
- AT1G14490 (Putative AT-hook DNA-binding family protein)
- AT4G17800 (Putative AT-hook DNA-binding family protein)
- AHL19 (AT-hook motif nuclear-localized protein 19)
- ESC (Putative AT-hook DNA-binding family protein)

Clade-B (15):
- AT1G63480 (AT hook motif DNA-binding family protein)
- AT3G04590 (AT hook motif DNA-binding family protein)
- AHL1 (AT-hook motif nuclear-localized protein 1)
- AT2G45850 (AT hook motif DNA-binding family protein)
- AT5G46640 (AT hook motif DNA-binding family protein)
- AT3G61310 (AT hook motif DNA-binding family protein)
- AT2G33620 (AT hook motif DNA-binding family protein)
- AT5G62260 (AT hook motif DNA-binding family protein)
- AT4G17950 (AT hook motif DNA-binding family protein)
- AT4G25320 (AT hook motif DNA-binding family protein)
- AT5G51590 (AT hook motif DNA-binding family protein)
- AT2G36560 (AT hook motif DNA-binding family protein)
- AT4G00200 (AT hook motif DNA-binding family protein)
- AT1G63470 (AT hook motif DNA-binding family protein)
- AT4G22770 (AT hook motif DNA-binding family protein)

MapMan bin: RNA biosynthesis > transcriptional regulation > AHL transcription factor superfamily
Identifier: 15.5.8
Parent bin: RNA biosynthesis > transcriptional regulation
Child terms with annotated genes: RNA biosynthesis > transcriptional regulation > AHL transcription factor superfamily > clade-A transcription factor (AHL) (15); RNA biosynthesis > transcriptional regulation > AHL transcription factor superfamily > clade-B transcription factor (AHL) (15)
